One subsystem of EMBL GEMs Pseudorhizobium pelagicum R1 200B4, a genome-scale metabolic model of Pseudorhizobium pelagicum R1 200B4: 13 reactions and 7 genes.
The model file names no subsystems; reactions are grouped by the subsystem or pathway that their identifiers have in BiGG, VMH, KEGG or MetaCyc, so a group may be only a fragment of its pathway.

- H2O + Nicotinamide adenine dinucleotide + Propanal => 2 H+ + Nicotinamide adenine dinucleotide - reduced + Propionate (n-C3:0) in the cytosol. Aldehyde dehydrogenase  propanal  NAD, encoded by WP_051777372.1.
- H2O + Nicotinamide adenine dinucleotide + Aminoacetaldehyde => Glycine + H+ + Nicotinamide adenine dinucleotide - reduced in the cytosol. Aldehyde dehydrogenase  aminoacetaldehyde  NAD, encoded by WP_051777372.1.
- H2O + Nicotinamide adenine dinucleotide + Hexanal => 2 H+ + Hexanoate (n-C6:0) + Nicotinamide adenine dinucleotide - reduced in the cytosol. Aldehyde dehydrogenase  hexanal  NAD (EC 1.2.1.3, 1.2.1.36, 1.2.1.48), encoded by WP_051777372.1.
- H2O + Cellobiose => 2 D-Glucose in the extracellular space. Beta glucosidase  cellobiose (EC 3.2.1.21, 3.2.1.74), encoded by WP_037165763.1.
- H2O + Alpha Methyl D glucoside => D-Glucose + Methanol in the extracellular space. Beta glucosidase  methyl alpha D glucoside (EC 3.2.1.21), encoded by WP_037165763.1.
- H2O + Beta Methylglucoside => D-Glucose + Methanol in the extracellular space. Beta glucosidase (EC 3.2.1.21), encoded by WP_037165763.1.
- H2O + Formamide => Formate + Ammonium in the cytosol. FORAMD (EC 3.5.1.49), encoded by WP_051777055.1.
- D Galactarate => H2O + 5 Dehydro 4 deoxy D glucarate in the cytosol. Galactarate dehydratase (EC 4.2.1.42), encoded by WP_037166281.1.
- 5 Dehydro 4 deoxy D glucarate => Pyruvate + 2 Hydroxy 3 oxopropanoate in the cytosol. 5 dehydro 4 deoxyglucarate aldolase (EC 4.1.2.20), no gene assigned.
- (R)-Glycerate + Nicotinamide adenine dinucleotide <=> H+ + Nicotinamide adenine dinucleotide - reduced + 2 Hydroxy 3 oxopropanoate in the cytosol. 2 hydroxy 3 oxopropionate reductase  NAD (EC 1.1.1, 1.1.1.60), encoded by WP_037166178.1.
- ATP + 2-Inosose => ADP + Dihydroxyacetone phosphate + 2 H+ + Malonate semialdehyde in the cytosol. Inositol catabolic reactions  lumped, no gene assigned.
- 2 H2O + Dextrin => 2 D-Glucose in the cytosol. Maltodextrin glucosidase  dextrin, encoded by WP_051776405.1.
- H+ + L-tartrate => CO2 + (R)-Glycerate in the cytosol. Tartrate decarboxylase (EC 4.1.1.73), encoded by WP_037168020.1.

Subsystem: Carbohydrates and related molecules